Central Metabolism in Xanthomonas phaseoli pv. manihotis str. CIO151
Subsystem of Xam_rpfCGH_CSM_DEGs_workspace (davidoctaviobotero/Xpm_metabolic_model), a genome-scale metabolic model of Xanthomonas phaseoli pv. manihotis str. CIO151. It holds 3 reactions and 3 genes.
The model file names no subsystems; reactions are grouped by the subsystem or pathway that their identifiers have in BiGG, VMH, KEGG or MetaCyc, so a group may be only a fragment of its pathway.

1. Glycerol-3-phosphate dehydrogenase (FAD) (G3PD), EC 1.1.5.3, 1.1.99.5
   H+ + FAD + Glycerol 3-phosphate ⇌ FADH2 + Dihydroxyacetone phosphate  (cytosol)
   Genes: 1185660.4.peg.640

2. HSPMS, EC 2.5.1.44
   2 Putrescine ⇌ Ammonium + Sym-Homospermidine  (cytosol)
   Genes: 1185660.4.peg.2760

3. 3-oxoacid CoA-transferase (Succinyl-CoA: acetoacetate) (OCOAT1), EC 2.8.3.5
   Acetoacetyl-CoA + Succinate ⇌ Acetoacetate + Succinyl-CoA  (cytosol)
   Genes: 1185660.4.peg.3415

Genes: 1185660.4.peg.640, 1185660.4.peg.2760, 1185660.4.peg.3415